CMP-3-deoxy-D-manno-octulosonate biosynthesis in Porphyromonas crevioricanis

Class: Nucleotide-sugar biosynthesis. Proteins placed by automatic annotation (unreviewed entries).

Sub-pathway: CMP-3-deoxy-D-manno-octulosonate from 3-deoxy-D-manno-octulosonate and CTP
Step 1 of 1: 3-deoxy-manno-octulosonate cytidylyltransferase (EC 2.7.7.38). Genes: kpsU (NCTC12858_01249, A0A0A2FJ76)
  3-deoxy-alpha-D-manno-oct-2-ulosonate + CTP = CMP-3-deoxy-beta-D-manno-octulosonate + diphosphate [RHEA:23448]
